Organism: Bifidobacterium hapali. Proteins placed by automatic annotation (unreviewed entries).

Sub-pathway: 2-hydroxy-3-oxobutyl phosphate from D-ribulose 5-phosphate
Step 1 of 1: 3,4-dihydroxy-2-butanone-4-phosphate synthase (EC 4.1.99.12); GTP cyclohydrolase II (EC 3.5.4.25). Genes: ribA (BHAP_0296, A0A261G4V9)
  D-ribulose 5-phosphate = (2S)-2-hydroxy-3-oxobutyl phosphate + formate + H(+) [RHEA:18457]
  GTP + 4 H2O = 2,5-diamino-6-hydroxy-4-(5-phosphoribosylamino)-pyrimidine + formate + 2 phosphate + 3 H(+) [RHEA:23704]

Sub-pathway: 5-amino-6-(D-ribitylamino)uracil from GTP
Step 2 of 4: diaminohydroxyphosphoribosylaminopyrimidine deaminase (EC 3.5.4.26); 5-amino-6-(5-phosphoribosylamino)uracil reductase (EC 1.1.1.193). Genes: BHAP_0298 (A0A261G603)
  2,5-diamino-6-hydroxy-4-(5-phosphoribosylamino)-pyrimidine + H2O + H(+) = 5-amino-6-(5-phospho-D-ribosylamino)uracil + NH4(+) [RHEA:21868]
  5-amino-6-(5-phospho-D-ribitylamino)uracil + NADP(+) = 5-amino-6-(5-phospho-D-ribosylamino)uracil + NADPH + H(+) [RHEA:17845]

Sub-pathway: riboflavin from 2-hydroxy-3-oxobutyl phosphate and 5-amino-6-(D-ribitylamino)uracil
Step 1 of 2: 6,7-dimethyl-8-ribityllumazine synthase (EC 2.5.1.78). Genes: ribH (BHAP_0295, A0A261G5E8)
  (2S)-2-hydroxy-3-oxobutyl phosphate + 5-amino-6-(D-ribitylamino)uracil = 6,7-dimethyl-8-(1-D-ribityl)lumazine + phosphate + 2 H2O + H(+) [RHEA:26152]

Pathway: riboflavin biosynthesis (cofactor biosynthesis) in Bifidobacterium hapali.
